Peroxisome - Gemmatimonas phototrophica
KEGG pathway gph04146
Organism: Gemmatimonas phototrophica (Prokaryotes > Bacteria > Gemmatimonadota > Gemmatimonas)
Genes are placed on KEGG's reference pathway by orthology. The organism may not use every step.
Only part of this genome's gene assignments is listed here.
Class: Cellular Processes > Transport and catabolism

Genes:
  GEMMAAP_11710: isocitrate dehydrogenase [K00031; EC 1.1.1.42]
  GEMMAAP_18470: serine--glyoxylate aminotransferase [K00830; EC 2.6.1.44, 2.6.1.45, 2.6.1.51]
  GEMMAAP_04740: hypothetical protein [K01897; EC 6.2.1.3]
  GEMMAAP_11100: hypothetical protein [K01897; EC 6.2.1.3]
